Pathway: Nitrogen metabolism - Thalassotalea fonticola
KEGG pathway tft00910
Organism: Thalassotalea fonticola (Prokaryotes > Bacteria > other Gammaproteobacteria > Thalassotalea)
Derived from the reference map by orthology, which does not show that the pathway is active here.
Only part of this genome's gene assignments is listed here.
Class: Metabolism > Energy metabolism

The biological process of the nitrogen cycle is a complex interplay among different microorganisms catalyzing different reactions, where nitrogen is found in various oxidation states ranging from +5 in nitrate to -3 in ammonia. The core nitrogen cycle involves four reduction pathways and two oxidation pathways. Nitrogen fixation is the process of reducing atmospheric molecular nitrogen to ammonia, a biologically useful reduced form incorporated into amino acids and other vital compounds. The ability of fixing atmospheric nitrogen by the nitrogenase enzyme complex is present in restricted prokaryotes (diazotrophs). The other reduction pathways are assimilatory nitrate reduction and dissimilatory nitrate reduction both for conversion to ammonia, and denitrification. Denitrification is a respiration in which nitrate or nitrite is reduced as a terminal electron acceptor under low oxygen or anoxic conditions, producing gaseous nitrogen compounds (N2, NO and N2O) to the atmosphere. The two oxidation pathways are nitrification and anaerobic ammonium oxidation (anammox). Nitrification is the oxidation of ammonia (NH3) with oxygen into nitrite followed by the oxidation of nitrite into nitrate. The first step is performed by ammonia-oxidizing microorganisms (e.g., Nitrosomonas and Nitrosococcus) and the second step by nitrite-oxidizing microorganisms (e.g., Nitrobacter). Anammox is a biochemical process of oxidizing ammonium (NH4+) into dinitrogen gas (N2) using nitrite as an electron acceptor. It occurs in the anammoxosome, a membrane bound compartment inside the cytoplasm, of anammox bacteria (e.g., Planctomycetes).

Denitrification, nitrate => nitrogen (module M00529, complete in this genome):
(1) Nitrate <=> Nitrite. Nitrite + Acceptor + H2O <=> Nitrate + Reduced acceptor (R00798, EC 1.7.99.-). Catalysed by nitrate reductase (cytochrome): napA (RI844_18335).
  Alternative to step 1: Nitrate => Nitrite. 2 Ferrocytochrome + Nitrate <=> 2 Ferricytochrome + Nitrite + H2O (R03071, EC 1.9.6.1). Catalysed by nitrate reductase (cytochrome): napA.
(2) Nitrite => Nitric oxide. Reaction R00783 or R00785.
(3) Nitric oxide => Nitrous oxide. Reaction R00294.
(4) Nitrous oxide => Nitrogen. Nitrogen + 2 Ferricytochrome c + H2O <=> Nitrous oxide + 2 Ferrocytochrome c + 2 H+ (R02804, EC 1.7.2.4). Catalysed by nitrous-oxide reductase: nosZ (RI844_16765).

Assimilatory nitrate reduction, nitrate => ammonia (module M00531, partly present):
(1) Nitrate => Nitrite. Nitrite + H2O + 2 Oxidized ferredoxin <=> Nitrate + 2 Reduced ferredoxin (R00791, EC 1.7.7.2). Catalysed by ferredoxin-nitrate reductase: RI844_11260. Alternatively: Reaction R00798 (napA), as in step 1 of module M00529.
(2) Nitrite => Ammonia. Ammonia + 3 NAD+ + 2 H2O <=> Nitrite + 3 NADH + 3 H+ (R00787, EC 1.7.1.15). Catalysed by nitrite reductase (NADH) large subunit: nirB (RI844_11215); nitrite reductase (NADH) small subunit: nirD (RI844_11210).

Further reactions:
  L-Glutamate <=> Ammonia. L-Glutamate + NAD+ + H2O <=> 2-Oxoglutarate + Ammonia + NADH + H+ (R00243, EC 1.4.1.2). Catalysed by glutamate dehydrogenase: RI844_03845.
  L-Glutamate <=> Ammonia. L-Glutamate + NADP+ + H2O <=> 2-Oxoglutarate + Ammonia + NADPH + H+ (R00248, EC 1.4.1.13). Catalysed by glutamate synthase (NADPH) large chain: gltB (RI844_17550).
  L-Glutamine => L-Glutamate. 2 L-Glutamate + NADP+ <=> L-Glutamine + 2-Oxoglutarate + NADPH + H+ (R00114, EC 1.4.1.13). Catalysed by glutamate synthase (NADPH) large chain: gltB.
  CO2 => HCO3-. HCO3- + H+ <=> CO2 + H2O (R10092, EC 4.2.1.1). Catalysed by carbonic anhydrase: can (RI844_00215).

Modules complete in this genome:
  Denitrification, nitrate => nitrogen (M00529)
  Dissimilatory nitrate reduction, nitrate => ammonia (M00530)
